Organism: Humulus lupulus
Source: HopCyc enzyme list, placed on PMN pathways by enzyme name (computationally predicted pathway/genome database)

Steps:
1. acetyl-CoA + H2O + oxaloacetate => citrate + coenzyme A + H+ (EC 2.3.3.3, 2.3.3.16, 2.3.3.1)
   enzyme: citrate synthase, encoded by 002119F.G12, 000141F.G3, 000141F.G2, 002119F.G11, 004355F.G5
   follows step 6
2. citrate <=> cis-aconitate + H2O (EC 4.2.1.3)
   enzyme: aconitase, encoded by 001370F.G32, 000363F.G4, 001370F.G33, 006331F.G2, 000363F.G5
3. cis-aconitate + H2O <=> D-threo-isocitrate (EC 4.2.1.3)
   enzyme: aconitase, encoded by 001370F.G32, 000363F.G4, 001370F.G33, 006331F.G2, 000363F.G5
4. D-threo-isocitrate => glyoxylate + succinate (EC 4.1.3.1)
   enzyme: isocitrate lyase, encoded by 000903F.G35
5. acetyl-CoA + H2O + glyoxylate => H+ + (S)-malate + coenzyme A (EC 2.3.3.9)
   enzyme: malate synthase A, encoded by 006830F.G2, 002884F.G22, 005146F.G2, 005146F.G9, 000518F.G17, 002884F.G26
6. (S)-malate + NAD+ <=> oxaloacetate + NADH + H+ (EC 1.1.1.37)
   enzyme: malate dehydrogenase, encoded by 004837F.G9, 001331F.G5, 002576F.G2, 002335F.G14, 000168F.G38, 002013F.G10, 000694F.G53, 006396F.G3, 002491F.G10, 001838F.G3, 003727F.G16, 001157F.G13, 002576F.G3, 001761F.G6, 000413F.G9, 005197F.G13

Genes (33): 002119F.G12, 000141F.G3, 000141F.G2, 002119F.G11, 004355F.G5, 001370F.G32, 000363F.G4, 001370F.G33, 006331F.G2, 000363F.G5, 000903F.G35, 006830F.G2, 002884F.G22, 005146F.G2, 005146F.G9, 000518F.G17, 002884F.G26, 004837F.G9, 001331F.G5, 002576F.G2, 002335F.G14, 000168F.G38, 002013F.G10, 000694F.G53, 006396F.G3, 002491F.G10, 001838F.G3, 003727F.G16, 001157F.G13, 002576F.G3, 001761F.G6, 000413F.G9, 005197F.G13

Pathway name: glyoxylate cycle

Identifier: GLYOXYLATE-BYPASS
Synonyms: glyoxylate bypass; glyoxylate shunt
Pathway class: Generation of Precursor Metabolites and Energy
Part of: superpathway of glyoxylate cycle and fatty acid degradation
Linked pathways: acetyl-CoA -> pyruvate decarboxylation to acetyl CoA; succinate -> Biosynthesis
Evidence in the reference record: experimental

Summary (from the reference record of this pathway):
General Information: The glyoxylate cycle is involved primarily in the conversion of lipids into carbohydrates, which occurs in germinating oil seeds (for an overview, see superpathway of glyoxylate cycle and fatty acid degradation). This pathway is essentially a modified version of the TCA cycle (see TCA cycle II (plants and fungi)) that bypasses those steps in the cycle that lead to a loss of CO2. This pathway uses a two-step bypass (compared to the TCA cycle), which converts D-isocitrate to form succinate and (S)-malate via the formation of glyoxylate. The two enzymes responsible for this bypass are isocitrate lyase (EC 4.1.3.1) and malate synthase (EC 2.3.3.9).
